Toluene degradation - Pirellula sp. SH-Sr6A
KEGG pathway pir00623
Organism: Pirellula sp. SH-Sr6A (Prokaryotes > Bacteria > Planctomycetota > Pirellula)
Projected from a reference pathway through KEGG orthologs, so not all of it need apply to this organism.
Class: Metabolism > Xenobiotics biodegradation and metabolism

Reactions
3-Chloro-2-methyldienelactone => 3-Chloro-2-methylmaleylacetate. 3-Chloro-2-methyldienelactone + H2O <=> 3-Chloro-2-methylmaleylacetate (R09220, EC 3.1.1.45). Catalysed by carboxymethylenebutenolidase: clcD_1 (VN12_09575), clcD_2 (VN12_24975).
2-Chloro-5-methyl-cis-dienelactone => 2-Chloro-5-methylmaleylacetate. 2-Chloro-5-methyl-cis-dienelactone + H2O <=> 2-Chloro-5-methylmaleylacetate (R09222, EC 3.1.1.45). Catalysed by carboxymethylenebutenolidase: clcD_1, clcD_2.
